Dimethylallyl diphosphate biosynthesis in Halanaerobium salsuginis

Class: Isoprenoid biosynthesis. Proteins placed by automatic annotation (unreviewed entries).

Sub-pathway: dimethylallyl diphosphate from (2E)-4-hydroxy-3-methylbutenyl diphosphate
Step 1 of 1: 4-hydroxy-3-methylbut-2-enyl diphosphate reductase (EC 1.17.7.4). Genes: ispH (SAMN02983006_00032, A0A1I4EKZ3)
  isopentenyl diphosphate + 2 oxidized [2Fe-2S]-[ferredoxin] + H2O = (2E)-4-hydroxy-3-methylbut-2-enyl diphosphate + 2 reduced [2Fe-2S]-[ferredoxin] + 2 H(+) [RHEA:24488]
  dimethylallyl diphosphate + 2 oxidized [2Fe-2S]-[ferredoxin] + H2O = (2E)-4-hydroxy-3-methylbut-2-enyl diphosphate + 2 reduced [2Fe-2S]-[ferredoxin] + 2 H(+) [RHEA:24825]
